Glycoside Hydrolase family GH113
================================

CAZy family.
Mechanism: Retaining e
Clan: GH-A
3D Structure Status: ( β / α ) 8 barrel
Catalytic Nucleophile/Base: Glu (experimental)
Catalytic Proton Donor: Glu (experimental)
Note: Created based on Zhang et al. (2008) J. Biol. Chem. 283, 31551-31558 (PMID:18755688)

Activities (name, then the residues and bonds around the reacting bond, then the reactant):
EC 3.2.1.25: b-mannosidase [bDManp 1,X alcohol H2O
EC 3.2.1.78: mannan endo-b-1,4-mannosidase bDManp 1,4 bDManp 1,4 bDManp 1,4 bDManp H2O
EC 3.2.1.-: reducing end mannan exo-b1,4-mannosidase bDManp 1,4 bDManp 1,4 DManp] H2O
Characterized enzymes:
endo-β-1,4-mannanase (Kcr_0419 ), EC 3.2.1.78 - Candidatus Korarchaeum cryptofilum OPF8; GenBank ACB07175.1; UniProt B1L3Z6
endo-β-1,4-mannanase (ManA; AaManA; AaMan113A), EC 3.2.1.78 - Alicyclobacillus acidocaldarius TC-12-31; GenBank ABG77968.1; UniProt A5H1I6; PDB 3CIV, 4CD6, 4CD7, 4CD8
β-mannanase (Man113) (Man113A), EC 3.2.1.78 - Alicyclobacillus sp. A4; GenBank AGN12833.1; UniProt W5R5D2
β-1,4-mannanase (AxMan113A), EC 3.2.1.78 - Amphibacillus xylanus NBRC 15112; GenBank BAM48369.1; UniProt K0J0N5; PDB 5YLH, 5YLI, 5YLK, 5YLL, 5Z4T
endo-β-1,4-mannanase (ManB; BaMan113A) (Man113A), EC 3.2.1.78 - Bacillus sp. N16-5; GenBank AML27062.1; UniProt A0A140EH91; PDB 7DV7, 7DVJ, 7DVZ, 7DW8, 7DWA
β-mannosidase (Q783_10190 ), EC 3.2.1.25 - Carnobacterium inhibens subsp. gilichinskyi WN1359; GenBank AGY82530.1; UniProt U5SBA0
endo-β-1,4-mannanase (Clocel_3428 ), EC 3.2.1.78 - Clostridium cellulovorans 743B; GenBank ADL53106.1; UniProt D9SVP5
β-mannosidase (Cspa_c52740 ), EC 3.2.1.25 - Clostridium saccharoperbutylacetonicum N1-4(HMT); GenBank AGF59019.1; UniProt M1MM60
endo-β-1,4-mannanase (CCU_09070 ), EC 3.2.1.78 - Coprococcus sp. ART55/1; GenBank CBK82649.1; UniProt D5HIP4
β-mannosidase (FAEPRAM212_01134 ), EC 3.2.1.25 - Faecalibacterium prausnitzii M21/2; GenBank EDP22100.1; UniProt A8S9T0
reducing end mannose-releasing exo-oligomannosidase (FpGH113; FPR_17310), EC 3.2.1.- - Faecalibacterium prausnitzii SL3/3; GenBank CBL01979.1; UniProt D4KAW6
β-mannanase (PcMan113; J43TS9_45940), EC 3.2.1.78 - Paenibacillus cineris J43TS9; GenBank GIO63020.1
endo-β-1,4-mannanase (PM3016_2412 ), EC 3.2.1.78 - Paenibacillus mucilaginosus 3016; GenBank AFC29300.1; UniProt H6NKZ4
endo-β-1,4-mannanase (PM3016_4087 ), EC 3.2.1.78 - Paenibacillus mucilaginosus 3016; GenBank AFC30869.1; UniProt H6NK16
β-mannosidase (R70723_09070 ), EC 3.2.1.25 - Paenibacillus sp. FSL R7-0273; GenBank AIQ46016.1; UniProt A0A089KA84
β-mannosidase (PSTEL_08720 ), EC 3.2.1.25 - Paenibacillus stellifer DSM 14472; GenBank AIQ63165.1; UniProt A0A089LST3
reducing-end exo-β-1,4-oligomannosidase 113A (RhMan113A; RHOM_15010) (Man113A), EC 3.2.1.- - Roseburia hominis A2-183; GenBank AEN98108.1; UniProt G2SYL1
reducing end exo-β-mannosidase (RiGH113; RIL182_01090; ROSINTL182_05483), EC 3.2.1.- - Roseburia intestinalis L1-82; GenBank VCV21219.1; UniProt C7G6H0
endo-β-1,4-mannanase (RBI_II00178 ), EC 3.2.1.78 - Ruminococcus bicirculans (ex Wegman et al. 2014) 80/3; GenBank CCO05952.1; UniProt A0ABP1WM51, W0U7A7
endo-β-1,4-mannanase (HGMM_OP4C795), EC 3.2.1.78 - uncultured Acetothermia bacterium; GenBank BAL60159.1; UniProt H5SUF9
endo-β-1,4-mannanase, EC 3.2.1.78 - Xanthomonas campestris pv. campestris str. ATCC 33913; GenBank AAM39996.1; UniProt Q8PCP4
endo-β-1,4-mannanase (J154_03684 ), EC 3.2.1.78 - Xanthomonas citri pv. citri gd2; GenBank AJZ27962.1